NAD(+) biosynthesis in Taenia asiatica

Class: Cofactor biosynthesis. Proteins placed by automatic annotation (unreviewed entries).

Sub-pathway: nicotinamide D-ribonucleotide from 5-phospho-alpha-D-ribose 1-diphosphate and nicotinamide
Step 1 of 1: nicotinamide phosphoribosyltransferase (EC 2.4.2.12). Genes: TASK_LOCUS10142 (A0A0R3WGZ8)
  beta-nicotinamide D-ribonucleotide + diphosphate = 5-phospho-alpha-D-ribose 1-diphosphate + nicotinamide + H(+) [RHEA:16149]

Not placed at a step:
Other members. Genes: TASK_LOCUS6804 (A0A0R3W8T6), TASK_LOCUS1185 (A0A158R6Z4)
